Organism: Phyllostachys edulis
Source: MapMan bin assignment (PLAZA 5.0)

Genes assigned to this bin (1):
- PH02Gene24460

MapMan bin: Vesicle trafficking > post-Golgi trafficking > vesicle tethering > TRAPP-II complex-specific components > component TRS120/VAN4
Identifier: 22.3.4.6.1
Parent bin: Vesicle trafficking > post-Golgi trafficking > vesicle tethering > TRAPP-II complex-specific components
